Tyrosine-protein kinase Fyn without Mg (Tyrosine-protein kinase Fyn, Fyn, UniProt Q8K2A3)

Organism: Mus musculus
EC: 2.7.10.2

Function:
Non-receptor tyrosine-protein kinase that plays a role in many biological processes including regulation of cell growth and survival, cell adhesion, integrin-mediated signaling, cytoskeletal remodeling, cell motility, immune response and axon guidance. Inactive FYN is phosphorylated on its C-terminal tail within the catalytic domain. Following activation by PKA, the protein subsequently associates with PTK2/FAK1, allowing PTK2/FAK1 phosphorylation, activation and targeting to focal adhesions. Involved in the regulation of cell adhesion and motility through phosphorylation of CTNNB1 (beta-catenin) and CTNND1 (delta-catenin). Regulates cytoskeletal remodeling by phosphorylating several proteins including the actin regulator WAS and the microtubule-associated proteins MAP2 and MAPT. Promotes cell survival by phosphorylating AGAP2/PIKE-A and preventing its apoptotic cleavage. Participates in signal transduction pathways that regulate the integrity of the glomerular slit diaphragm (an essential part of the glomerular filter of the kidney) by phosphorylating several slit diaphragm components including NPHS1, KIRREL1 and TRPC6. Plays a role in neural processes by phosphorylating DPYSL2, a multifunctional adapter protein within the central nervous system, ARHGAP32, a regulator for Rho family GTPases implicated in various neural functions, and SNCA, a small pre-synaptic protein. Participates in the downstream signaling pathways that lead to T-cell differentiation and proliferation following T-cell receptor (TCR) stimulation. Phosphorylates PTK2B/PYK2 in response to T-cell receptor activation. Also participates in negative feedback regulation of TCR signaling through phosphorylation of PAG1, thereby promoting interaction between PAG1 and CSK and recruitment of CSK to lipid rafts. CSK maintains LCK and FYN in an inactive form. Promotes CD28-induced phosphorylation of VAV1.

Regulation:
[T cell receptor:T-cell surface glycoprotein CD3] activates (+) Tyrosine-protein kinase Fyn without Mg
Tyrosine-protein kinase Fyn without Mg activates (+) Proto-oncogene vav